# Sphingolipid metabolism - Streptococcus toyakuensis
KEGG pathway stoy00600
Organism: Streptococcus toyakuensis (Prokaryotes > Bacteria > Bacilli > Streptococcus)
The steps and any description are KEGG's general ones. This genome's genes are matched to them by orthology.
Class: Metabolism > Lipid metabolism

## Reactions
- Digalactosylceramide => Galactosylceramide. Digalactosylceramide + H2O <=> Galactosylceramide + D-Galactose (R04019, EC 3.2.1.22). Catalysed by alpha-galactosidase: aga (STYK_03940).
- Lactosylceramide => Glucosylceramide. Lactosylceramide + H2O <=> Glucosylceramide + D-Galactose (R03355, EC 3.2.1.23). Catalysed by beta-galactosidase: STYK_19010.
- Gangliotriaosylceramide-II3 sulfate => Lactosylceramide sulfate. Gangliotriaosylceramide-II3 sulfate + H2O <=> Lactosylceramide sulfate + N-Acetyl-D-galactosamine (R12963, EC 3.2.1.52). Catalysed by hexosaminidase: strH (STYK_00670), STYK_18950.
- GM4 => Galactosylceramide. Galactosylceramide + N-Acetylneuraminate <=> GM4 + H2O (R04018, EC 3.2.1.18). Catalysed by sialidase-1: nanB (STYK_05520).
- Globoside => alpha-D-Galactosyl-(1->4)-beta-D-galactosyl-(1->4)-beta-D-glucosyl-(1<->1)-ceramide. alpha-D-Galactosyl-(1->4)-beta-D-galactosyl-(1->4)-beta-D-glucosyl-(1<->1)-ceramide + N-Acetyl-D-galactosamine <=> Globoside + H2O (R04184, EC 3.2.1.52). Catalysed by hexosaminidase: strH, STYK_18950.
- alpha-D-Galactosyl-(1->4)-beta-D-galactosyl-(1->4)-beta-D-glucosyl-(1<->1)-ceramide => Lactosylceramide. alpha-D-Galactosyl-(1->4)-beta-D-galactosyl-(1->4)-beta-D-glucosyl-(1<->1)-ceramide + H2O <=> D-Galactose + Lactosylceramide (R03618, EC 3.2.1.22). Catalysed by alpha-galactosidase: aga.
- N-Acetyl-D-galactosaminyl-(N-acetylneuraminyl)-D-galactosyl-D-glucosylceramide => GM3. N-Acetyl-D-galactosaminyl-(N-acetylneuraminyl)-D-galactosyl-D-glucosylceramide + H2O <=> GM3 + N-Acetyl-D-galactosamine (R04586, EC 3.2.1.52). Catalysed by hexosaminidase: strH, STYK_18950.
- GM3 => Lactosylceramide. Lactosylceramide + N-Acetylneuraminate <=> GM3 + H2O (R03491, EC 3.2.1.18). Catalysed by sialidase-1: nanB.
- GA2 => Lactosylceramide. GA2 + H2O <=> Lactosylceramide + N-Acetyl-D-galactosamine (R03492, EC 3.2.1.52). Catalysed by hexosaminidase: strH, STYK_18950.
